Urea degradation in Phytophthora rubi

Class: Nitrogen metabolism. Proteins placed by automatic annotation (unreviewed entries).

Sub-pathway: CO(2) and NH(3) from urea (urease route)
Step 1 of 1: urease (EC 3.5.1.5). Genes: PR003_g2864 (A0A6A4G036)
  urea + 2 H2O + H(+) = hydrogencarbonate + 2 NH4(+) [RHEA:20557]
